Organism: Tessaracoccus aquimaris. Proteins placed by automatic annotation (unreviewed entries).

Sub-pathway: NH(3) and pyruvate from L-alanine
Step 1 of 1: alanine dehydrogenase (EC 1.4.1.1). Genes: BW730_12535 (A0A1Q2CQ15)
  L-alanine + NAD(+) + H2O = pyruvate + NH4(+) + NADH + H(+) [RHEA:18405]

Pathway: L-alanine degradation via dehydrogenase pathway (amino-acid degradation) in Tessaracoccus aquimaris.
